L-phenylalanine degradation in Fusarium anthophilum

Class: Amino-acid degradation. Proteins placed by automatic annotation (unreviewed entries).

Sub-pathway: acetoacetate and fumarate from L-phenylalanine
Step 6 of 6: fumarylacetoacetase (EC 3.7.1.2). Genes: FANTH_7227 (A0A8H4ZEY2), FANTH_2187 (A0A8H4ZU83), FANTH_1599 (A0A8H4ZVH4), FANTH_6878 (A0A8H5E418)
  4-fumarylacetoacetate + H2O = acetoacetate + fumarate + H(+) [RHEA:10244]

Not placed at a step:
Other members. Genes: FANTH_7764 (A0A8H4ZEF2), FANTH_6296 (A0A8H4ZJM7), FANTH_6240 (A0A8H4ZK31), FANTH_13142 (A0A8H5DQN9), FANTH_6879 (A0A8H5E3V4), FANTH_1360 (A0A8H5EB06), FANTH_831 (A0A8H5EC26)
